UMP biosynthesis via salvage pathway in Acinetobacter venetianus RAG-1 = CIP 110063

Class: Pyrimidine metabolism. Proteins placed by automatic annotation (unreviewed entries).

Sub-pathway: UMP from uracil
Step 1 of 1: uracil phosphoribosyltransferase (EC 2.4.2.9). Genes: upp (F959_02884, N8ZRG3)
  UMP + diphosphate = 5-phospho-alpha-D-ribose 1-diphosphate + uracil [RHEA:13017]
